A KEGG organism pathway
Organism: Ilumatobacter coccineus (Prokaryotes > Bacteria > Actinomycetota > Ilumatobacter)
The steps and any description are KEGG's general ones. This genome's genes are matched to them by orthology.
Only part of this genome's gene assignments is listed here.

Reaction sequence 1 (genes listed for only part of it)
(1) Pyruvate => (R)-2-Methylmalate. Reaction R07399.
(2) (R)-2-Methylmalate <=> 2-Methylmaleate. (R)-2-Methylmalate <=> 2-Methylmaleate + H2O (R03896, EC 4.2.1.35). Catalysed by 3-isopropylmalate/(R)-2-methylmalate dehydratase large subunit: leuC (YM304_12860); 3-isopropylmalate/(R)-2-methylmalate dehydratase small subunit: leuD (YM304_12850).
(3) 2-Methylmaleate <=> D-erythro-3-Methylmalate. 2-Methylmaleate + H2O <=> D-erythro-3-Methylmalate (R03898, EC 4.2.1.35). Catalysed by 3-isopropylmalate/(R)-2-methylmalate dehydratase large subunit: leuC; 3-isopropylmalate/(R)-2-methylmalate dehydratase small subunit: leuD.
(4) D-erythro-3-Methylmalate <=> 2-Oxobutanoate. 2-Oxobutanoate + CO2 + NADH + H+ <=> D-erythro-3-Methylmalate + NAD+ (R00994, EC 1.1.1.85). Catalysed by 3-isopropylmalate dehydrogenase: leuB (YM304_12990).

Further reactions
- Pyruvate => (S)-2-Acetolactate. (S)-2-Acetolactate + CO2 <=> 2 Pyruvate (R00226, EC 2.2.1.6). Catalysed by acetolactate synthase I/II/III large subunit: ilvB (YM304_11430); acetolactate synthase I/III small subunit: ilvN (YM304_11440).
- Itaconate <=> Itaconyl-CoA. ATP + Itaconate + CoA <=> ADP + Orthophosphate + Itaconyl-CoA (R02404, EC 6.2.1.5). Catalysed by succinyl-CoA synthetase alpha subunit: sucD (YM304_36090); succinyl-CoA synthetase beta subunit: sucC (YM304_36100).

The pathway described above: C5-Branched dibasic acid metabolism - Ilumatobacter coccineus
KEGG pathway aym00660
Class: Metabolism > Carbohydrate metabolism
